Organism: Allobosea lupini. Proteins placed by automatic annotation (unreviewed entries).

Sub-pathway: isocitrate from oxaloacetate
Step 1 of 2: citrate synthase (unknown stereospecificity) (EC 2.3.3.16); citrate (Si)-synthase (EC 2.3.3.1). Genes: SAMN04515666_101180 (A0A1H7FYV2), SAMN04515666_102777 (A0A1H7MBE4)
  oxaloacetate + acetyl-CoA + H2O = citrate + CoA + H(+) [RHEA:16845]
Step 2 of 2: aconitate hydratase (EC 4.2.1.3); 2-methylisocitrate dehydratase (EC 4.2.1.99). Genes: SAMN04515666_11743 (A0A1H8A5T7)
  citrate = D-threo-isocitrate [RHEA:10336]
  (2S,3R)-3-hydroxybutane-1,2,3-tricarboxylate = 2-methyl-cis-aconitate + H2O [RHEA:17941]

Sub-pathway: succinate from succinyl-CoA (ligase route)
Step 1 of 1: succinate--CoA ligase (ADP-forming) (EC 6.2.1.5); succinate--CoA ligase (GDP-forming) (EC 6.2.1.4). Genes: sucD (SAMN04515666_105226, A0A1H7SV99)
  succinate + ATP + CoA = succinyl-CoA + ADP + phosphate [RHEA:17661]
  GTP + succinate + CoA = succinyl-CoA + GDP + phosphate [RHEA:22120]
Step 1 of 1: succinate--CoA ligase (ADP-forming) (EC 6.2.1.5); succinate--CoA ligase (GDP-forming) (EC 6.2.1.4); malate--CoA ligase (EC 6.2.1.9). Genes: sucC (SAMN04515666_105227, A0A1H7SUR3)
  succinate + ATP + CoA = succinyl-CoA + ADP + phosphate [RHEA:17661]
  GTP + succinate + CoA = succinyl-CoA + GDP + phosphate [RHEA:22120]
  (S)-malate + ATP + CoA = (S)-malyl-CoA + ADP + phosphate [RHEA:26193]

Sub-pathway: fumarate from succinate (eukaryal route)
Step 1 of 1: succinate dehydrogenase (EC 1.3.5.1). Genes: SAMN04515666_103127 (A0A1H7NFZ8), SAMN04515666_103128 (A0A1H7NGE9)
  a quinone + succinate = fumarate + a quinol [RHEA:40523]

Sub-pathway: (S)-malate from fumarate
Step 1 of 1: fumarate hydratase (EC 4.2.1.2). Genes: fumC (SAMN04515666_109133, A0A1H7X1F3)
  (S)-malate = fumarate + H2O [RHEA:12460]

Not placed at a step:
Other members. Genes: SAMN04515666_102778 (A0A1H7M9H4), SAMN04515666_103126 (A0A1H7NG98)

Pathway: tricarboxylic acid cycle (carbohydrate metabolism) in Allobosea lupini.
